Endometrial cancer - Mustela putorius furo (domestic ferret)
KEGG pathway mpuf05213
Organism: Mustela putorius furo (domestic ferret) (Eukaryotes > Animals > Mammals > Carnivora)
Genes are placed on KEGG's reference pathway by orthology. The organism may not use every step.
Class: Human Diseases > Cancer: specific types

Endometrial cancer (EC) is the most common gynaecological malignancy and the fourth most common malignancy in women in the developed world after breast, colorectal and lung cancer. Two types of endometrial carcinoma are distinguished with respect to biology and clinical course. Type-I carcinoma is related to hyperestrogenism by association with endometrial hyperplasia, frequent expression of estrogen and progesterone receptors and younger age, whereas type-II carcinoma is unrelated to estrogen, associated with atrophic endometrium, frequent lack of estrogen and progesterone receptors and older age. The morphologic differences in these cancers are mirrored in their molecular genetic profile with type I showing defects in DNA-mismatch repair and mutations in PTEN, K-ras, and beta-catenin, and type II showing aneuploidy, p53 mutations, and her2/neu amplification.

Interactions and regulation (reference wiring, genes placed by orthology)
- PTEN has lost its interaction with Phosphatidylinositol-3,4,5-trisphosphate.
- EGF activates EGFR.
- EGFR activates PIK3CD group (PIK3CD, PIK3CB, PIK3CA, PIK3R2, PIK3R3, PIK3R1) and GRB2.
- GRB2 activates SOS2/SOS1.
- SOS2/SOS1 activates HRAS/KRAS/NRAS.
- HRAS/KRAS/NRAS activates BRAF/RAF1/ARAF.
- BRAF/RAF1/ARAF activates MAP2K1/MAP2K2 by phosphorylation.
- MAP2K1/MAP2K2 activates MAPK1/MAPK3 by phosphorylation.
- MAPK1/MAPK3 activates ELK1 by phosphorylation.
- PIK3CD group is linked to PDPK1 and ILK via Phosphatidylinositol-3,4,5-trisphosphate.
- ILK activates AKT1/AKT3/AKT2 by phosphorylation.
- AKT1/AKT3/AKT2 inhibits CASP9, BAD and FOXO3 by phosphorylation.
- PDPK1 activates AKT1/AKT3/AKT2 by phosphorylation.
- KRAS activates BRAF/RAF1/ARAF.
- The complex of AXIN1/AXIN2 + GSK3B + APC2/APC has lost its interaction with CTNNB1.
- CTNNB1 activates TCF7 group (TCF7, TCF7L1, TCF7L2, LEF1).
- TCF7 group induces expression of MYC and CCND1.
- TP53 has lost its interaction with CDKN1A, GADD45G/GADD45B/GADD45A, BAX, BAK1, DDB2 and POLK.

Genes
- PIK3CD (101676567): phosphatidylinositol 4,5-bisphosphate 3-kinase catalytic subunit delta isoform isoform X1 [K00922; EC 2.7.1.153]
- PIK3CB (101681650): phosphatidylinositol 4,5-bisphosphate 3-kinase catalytic subunit beta isoform isoform X1 [K00922; EC 2.7.1.153]
- PIK3CA (101684443): phosphatidylinositol 4,5-bisphosphate 3-kinase catalytic subunit alpha isoform [K00922; EC 2.7.1.153]
- PTEN (101670064): phosphatidylinositol 3,4,5-trisphosphate 3-phosphatase and dual-specificity protein phosphatase PTEN [K01110; EC 3.1.3.16, 3.1.3.48, 3.1.3.67]
- APC2 (101673283): adenomatous polyposis coli protein 2 isoform X1 [K02085]
- APC (101687635): adenomatous polyposis coli protein isoform X1 [K02085]
- CTNNB1 (101689502): catenin beta-1 [K02105]
- AXIN1 (101671201): axin-1 isoform X1 [K02157]
- BAD (101686427): bcl2-associated agonist of cell death [K02158]
- BAX (101686802): apoptosis regulator BAX isoform X1 [K02159]
- TCF7 (101678117): transcription factor 7 isoform X5 [K02620]
- PIK3R2 (101680399): phosphatidylinositol 3-kinase regulatory subunit beta [K02649]
- PIK3R3 (101683594): phosphoinositide-3-kinase regulatory subunit alpha/beta/delta [K02649]
- PIK3R1 (101683710): phosphatidylinositol 3-kinase regulatory subunit alpha isoform X1 [K02649]
- HRAS (101681355): GTPase HRas isoform X1 [K02833]
- GSK3B (101692999): glycogen synthase kinase-3 beta isoform X1 [K03083; EC 2.7.11.26]
- SOS2 (101675757): son of sevenless homolog 2 isoform X1 [K03099]
- SOS1 (101681860): son of sevenless homolog 1 isoform X1 [K03099]
- POLK (101693891): DNA polymerase kappa [K03511; EC 2.7.7.7]
- EGF (101682951): LOW QUALITY PROTEIN: pro-epidermal growth factor [K04357]
- EGFR (101685824): epidermal growth factor receptor [K04361; EC 2.7.10.1]
- GRB2 (101685370): growth factor receptor-bound protein 2 [K04364]
- BRAF (101671970): serine/threonine-protein kinase B-raf isoform X1 [K04365; EC 2.7.11.1]
- RAF1 (101690482): RAF proto-oncogene serine/threonine-protein kinase isoform X1 [K04366; EC 2.7.11.1]
- MAP2K1 (101680975): dual specificity mitogen-activated protein kinase kinase 1 isoform X1 [K04368; EC 2.7.12.2]
- MAP2K2 (101678743): dual specificity mitogen-activated protein kinase kinase 2 [K04369; EC 2.7.12.2]
- MAPK1 (101671073): mitogen-activated protein kinase 1 [K04371; EC 2.7.11.24]
- MAPK3 (101679748): mitogen-activated protein kinase 3 [K04371; EC 2.7.11.24]
- ELK1 (101688760): ETS domain-containing protein Elk-1 [K04375]
- MYC (101689754): myc proto-oncogene protein isoform X3 [K04377]
- AXIN2 (101677849): axin-2 isoform X1 [K04385]
- CASP9 (101681290): caspase-9 [K04399; EC 3.4.22.62]
- GADD45G (101674139): growth arrest and DNA damage-inducible protein GADD45 gamma [K04402]
- GADD45B (101678248): growth arrest and DNA damage-inducible protein GADD45 beta [K04402]
- GADD45A (101693694): growth arrest and DNA damage-inducible protein GADD45 alpha [K04402]
- TP53 (101677794): cellular tumor antigen p53 [K04451]
- AKT1 (101676895): RAC-alpha serine/threonine-protein kinase [K04456; EC 2.7.11.1]
- AKT3 (101679776): RAC-gamma serine/threonine-protein kinase isoform X1 [K04456; EC 2.7.11.1]
- AKT2 (101687324): RAC-beta serine/threonine-protein kinase isoform X1 [K04456; EC 2.7.11.1]
- TCF7L1 (101670990): transcription factor 7-like 1 [K04490]
- TCF7L2 (101676452): transcription factor 7-like 2 isoform X1 [K04491]
- LEF1 (101689480): lymphoid enhancer-binding factor 1 isoform X1 [K04492]
- CCND1 (101670844): G1/S-specific cyclin-D1 [K04503]
- ERBB2 (101693248): receptor tyrosine-protein kinase erbB-2 [K05083; EC 2.7.10.1]
- 101680359: cadherin-1-like isoform X1 [K05689]
- CDH1 (101682346): cadherin-1 [K05689]
- CTNNA1 (101674474): catenin alpha-1 [K05691]
- 101686603: catenin alpha-3-like isoform X1 [K05691]
- CTNNA2 (101691723): catenin alpha-2 isoform X1 [K05691]
- ILK (101674249): integrin-linked protein kinase [K06272; EC 2.7.11.1]
- PDPK1 (101687213): 3-phosphoinositide-dependent protein kinase 1 [K06276; EC 2.7.11.1]
- CDKN1A (101671066): cyclin-dependent kinase inhibitor 1 [K06625]
- KRAS (101681333): GTPase KRas isoform X3 [K07827]
- NRAS (101683038): GTPase NRas [K07828]
- MLH1 (101692066): DNA mismatch repair protein Mlh1 isoform X3 [K08734]
- ARAF (101687799): serine/threonine-protein kinase A-Raf isoform X1 [K08845; EC 2.7.11.1]
- FOXO3 (101684130): forkhead box protein O3 [K09408]
- DDB2 (101691261): DNA damage-binding protein 2 [K10140]
- BAK1 (101688916): bcl-2 homologous antagonist/killer isoform X3 [K14021]
